GMP biosynthesis via salvage pathway in Martinezella leucaenae

Class: Purine metabolism. Proteins placed by automatic annotation (unreviewed entries).

Sub-pathway: GMP from guanine
Step 1 of 1: hypoxanthine phosphoribosyltransferase (EC 2.4.2.8); xanthine phosphoribosyltransferase (EC 2.4.2.22). Genes: gpt (GGE60_004831, A0A7W6ZXQ1)
  IMP + diphosphate = hypoxanthine + 5-phospho-alpha-D-ribose 1-diphosphate [RHEA:17973]
  GMP + diphosphate = guanine + 5-phospho-alpha-D-ribose 1-diphosphate [RHEA:25424]
  XMP + diphosphate = xanthine + 5-phospho-alpha-D-ribose 1-diphosphate [RHEA:10800]
